Organism: Marinicauda salina. Proteins placed by automatic annotation (unreviewed entries).

Member: 4-hydroxybenzoate polyprenyltransferase (EC 2.5.1.39). Genes: ubiA (DDZ18_08405, A0A2U2BUK4)
  all-trans-octaprenyl diphosphate + 4-hydroxybenzoate = 4-hydroxy-3-(all-trans-octaprenyl)benzoate + diphosphate [RHEA:27782]
Member: 2-methoxy-6-polyprenyl-1,4-benzoquinol methylase (EC 2.1.1.201); demethylmenaquinone methyltransferase (EC 2.1.1.163). Genes: ubiE (DDZ18_01420, A0A2U2BY32)
  a 2-methoxy-6-(all-trans-polyprenyl)benzene-1,4-diol + S-adenosyl-L-methionine = a 5-methoxy-2-methyl-3-(all-trans-polyprenyl)benzene-1,4-diol + S-adenosyl-L-homocysteine + H(+) [RHEA:28286]
  a 2-demethylmenaquinol + S-adenosyl-L-methionine = a menaquinol + S-adenosyl-L-homocysteine + H(+) [RHEA:42640]
Member: 3-demethylubiquinol 3-O-methyltransferase (EC 2.1.1.64); 2-polyprenyl-6-hydroxyphenol methylase (EC 2.1.1.222). Genes: ubiG (DDZ18_11440, A0A2U2BS14)
  a 3-demethylubiquinol + S-adenosyl-L-methionine = a ubiquinol + S-adenosyl-L-homocysteine + H(+) [RHEA:44380]
  a 3-(all-trans-polyprenyl)benzene-1,2-diol + S-adenosyl-L-methionine = a 2-methoxy-6-(all-trans-polyprenyl)phenol + S-adenosyl-L-homocysteine + H(+) [RHEA:31411]
Member: 3-demethoxyubiquinol 3-hydroxylase (EC 1.14.99.60). Genes: coq7 (DDZ18_11800, A0A2U2BS78)
  a 5-methoxy-2-methyl-3-(all-trans-polyprenyl)benzene-1,4-diol + AH2 + O2 = a 3-demethylubiquinol + A + H2O [RHEA:50908]
Other members. Genes: DDZ18_00725 (A0A2U2BVZ6), ubiB (DDZ18_01425, A0A2U2BW99)

Pathway: ubiquinone biosynthesis (cofactor biosynthesis) in Marinicauda salina.
